Pathway: Exopolysaccharide biosynthesis - Azospirillum oryzae
KEGG pathway aoz00543
Organism: Azospirillum oryzae (Prokaryotes > Bacteria > Alphaproteobacteria > Azospirillum)
Genes are placed on KEGG's reference pathway by orthology. The organism may not use every step.
Only part of this genome's gene assignments is listed here.
Class: Metabolism > Glycan biosynthesis and metabolism

Genes:
  cysE (HUE56_04995): serine O-acetyltransferase [K00640; EC 2.3.1.30]
  cysE (HUE56_14370): serine O-acetyltransferase [K00640; EC 2.3.1.30]
  cysE (HUE56_20500): serine O-acetyltransferase [K00640; EC 2.3.1.30]
  HUE56_24635: serine acetyltransferase [K00640; EC 2.3.1.30]
  HUE56_17930: glycosyltransferase family 4 protein [K03208]
